Glycerophospholipid metabolism in Tetragenococcus halophilus NBRC 12172
Subsystem of EMBL GEMs Tetragenococcus halophilus NBRC 12172, a genome-scale metabolic model of Tetragenococcus halophilus NBRC 12172. It holds 95 reactions and 11 genes.
The model file names no subsystems; reactions are grouped by the subsystem or pathway that their identifiers have in BiGG, VMH, KEGG or MetaCyc, so a group may be only a fragment of its pathway.

1. Acyl-(acyl carrier protein):phosphate acyltransferase (C12:0)
   Dodecanoyl-ACP (n-C12:0ACP) + H+ + Phosphate → Acyl carrier protein + Dodecanoly-phosphate (n-C12:0)  (cytosol)
   Genes: plsX [WP_014125591_1]

2. Acyl-phosphate:glycerol-3-phosphate acyltransferase (C12:0)
   Dodecanoly-phosphate (n-C12:0) + Glycerol 3-phosphate → 1-dodecanoyl-sn-glycerol 3-phosphate + H+ + Phosphate  (cytosol)
   Genes: WP_014124938.1

3. 1-tetradecanoyl-sn-glycerol 3-phosphate O-acyltransferase (n-C12:0), EC 2.3.1.51
   1-dodecanoyl-sn-glycerol 3-phosphate + Dodecanoyl-ACP (n-C12:0ACP) → Acyl carrier protein + 1,2-didodecanoyl-sn-glycerol 3-phosphate  (cytosol)

4. CDP-diacylglycerol synthetase (n-C12:0), EC 2.7.7.41
   CTP + H+ + 1,2-didodecanoyl-sn-glycerol 3-phosphate → CDP-1,2-didodecanoylglycerol + Diphosphate  (cytosol)
   Genes: AC806_RS01550 [WP_014123733_1]

5. Phosphatidylglycerol synthase (n-C12:0), EC 2.7.8.5
   CDP-1,2-didodecanoylglycerol + Glycerol 3-phosphate → CMP + H+ + Phosphatidylglycerophosphate (didodecanoyl, n-C12:0)  (cytosol)

6. Phosphatidylserine syntase (n-C12:0), EC 2.7.8.8
   CDP-1,2-didodecanoylglycerol + L-Serine → CMP + H+ + Phosphatidylserine (didodecanoyl, n-C12:0)  (cytosol)

7. Phosphatidylserine decarboxylase (n-C12:0), EC 4.1.1.65
   H+ + Phosphatidylserine (didodecanoyl, n-C12:0) → CO2 + Phosphatidylethanolamine (didodecanoyl, n-C12:0)  (cytosol)

8. Acyl-(acyl carrier protein):phosphate acyltransferase (C14:0)
   H+ + Myristoyl-ACP (n-C14:0ACP) + Phosphate → Acyl carrier protein + Tetradecanoyl-phosphate (n-C14:0)  (cytosol)
   Genes: plsX [WP_014125591_1]

9. Acyl-phosphate:glycerol-3-phosphate acyltransferase (C14:0)
   Glycerol 3-phosphate + Tetradecanoyl-phosphate (n-C14:0) → 1-tetradecanoyl-sn-glycerol 3-phosphate + H+ + Phosphate  (cytosol)
   Genes: WP_014124938.1

10. 1-tetradecanoyl-sn-glycerol 3-phosphate O-acyltransferase (n-C14:0), EC 2.3.1.51
   1-tetradecanoyl-sn-glycerol 3-phosphate + Myristoyl-ACP (n-C14:0ACP) → Acyl carrier protein + 1,2-ditetradecanoyl-sn-glycerol 3-phosphate  (cytosol)

11. CDP-diacylglycerol synthetase (n-C14:0), EC 2.7.7.41
   CTP + H+ + 1,2-ditetradecanoyl-sn-glycerol 3-phosphate → CDP-1,2-ditetradecanoylglycerol + Diphosphate  (cytosol)
   Genes: AC806_RS01550 [WP_014123733_1]

12. Phosphatidylglycerol synthase (n-C14:0)
   CDP-1,2-ditetradecanoylglycerol + Glycerol 3-phosphate → CMP + H+ + Phosphatidylglycerophosphate (ditetradecanoyl, n-C14:0)  (cytosol)

13. Phosphatidylserine syntase (n-C14:0)
   CDP-1,2-ditetradecanoylglycerol + L-Serine → CMP + H+ + Phosphatidylserine (ditetradecanoyl, n-C14:0)  (cytosol)

14. Phosphatidylserine decarboxylase (n-C14:0)
   H+ + Phosphatidylserine (ditetradecanoyl, n-C14:0) → CO2 + Phosphatidylethanolamine (ditetradecanoyl, n-C14:0)  (cytosol)

15. Acyl-(acyl carrier protein):phosphate acyltransferase (C14:1)
   H+ + Phosphate + Cis-tetradec-7-enoyl-[acyl-carrier protein] (n-C14:1) → Acyl carrier protein + Tetradecanoyl-phosphate (n-C14:1)  (cytosol)
   Genes: plsX [WP_014125591_1]

16. Acylphosphatase (C14:1)
   H2O + Tetradecanoyl-phosphate (n-C14:1) → 2 H+ + Phosphate + Tetradecenoate (n-C14:1)  (cytosol)

17. 2-acyl-glycerophospho-ethanolamine acyltransferase (n-C14:1)
   2-Acyl-sn-glycero-3-phosphoethanolamine (n-C14:1) + ATP + Tetradecenoate (n-C14:1) → AMP + Phosphatidylethanolamine (ditetradec-7-enoyl, n-C14:1) + Diphosphate  (cytosol)

18. Acyl-(acyl carrier protein):phosphate acyltransferase (C16:0)
   H+ + Palmitoyl-ACP (n-C16:0ACP) + Phosphate → Acyl carrier protein + Hexadecanoyl-phosphate (n-C16:0)  (cytosol)
   Genes: plsX [WP_014125591_1]

19. Acyl-phosphate:glycerol-3-phosphate acyltransferase (C16:0)
   Glycerol 3-phosphate + Hexadecanoyl-phosphate (n-C16:0) → 1-hexadecanoyl-sn-glycerol 3-phosphate + H+ + Phosphate  (cytosol)
   Genes: WP_014124938.1

20. 1-hexadecanoyl-sn-glycerol 3-phosphate O-acyltransferase (n-C16:0), EC 2.3.1.51
   1-hexadecanoyl-sn-glycerol 3-phosphate + Palmitoyl-ACP (n-C16:0ACP) → Acyl carrier protein + 1,2-dihexadecanoyl-sn-glycerol 3-phosphate  (cytosol)

21. CDP-diacylglycerol synthetase (n-C16:0), EC 2.7.7.41
   CTP + H+ + 1,2-dihexadecanoyl-sn-glycerol 3-phosphate → CDP-1,2-dihexadecanoylglycerol + Diphosphate  (cytosol)
   Genes: AC806_RS01550 [WP_014123733_1]

22. Phosphatidylglycerol synthase (n-C16:0), EC 2.7.8.5
   CDP-1,2-dihexadecanoylglycerol + Glycerol 3-phosphate → CMP + H+ + Phosphatidylglycerophosphate (dihexadecanoyl, n-C16:0)  (cytosol)

23. Acyl-(acyl carrier protein):phosphate acyltransferase (C16:1)
   H+ + Cis-hexadec-9-enoyl-[acyl-carrier protein] (n-C16:1) + Phosphate → Acyl carrier protein + Hexadecanoyl-phosphate (n-C16:1)  (cytosol)
   Genes: plsX [WP_014125591_1]

24. Acyl-phosphate:glycerol-3-phosphate acyltransferase (C16:1)
   Glycerol 3-phosphate + Hexadecanoyl-phosphate (n-C16:1) → 1-hexadec-9-enoyl-sn-glycerol 3-phosphate + H+ + Phosphate  (cytosol)
   Genes: WP_014124938.1

25. 1-hexadec-7-enoyl-sn-glycerol 3-phosphate O-acyltransferase (n-C16:1), EC 2.3.1.51
   1-hexadec-9-enoyl-sn-glycerol 3-phosphate + Cis-hexadec-9-enoyl-[acyl-carrier protein] (n-C16:1) → Acyl carrier protein + 1,2-dihexadec-9-enoyl-sn-glycerol 3-phosphate  (cytosol)

26. CDP-diacylglycerol synthetase (n-C16:1), EC 2.7.7.41
   CTP + H+ + 1,2-dihexadec-9-enoyl-sn-glycerol 3-phosphate → CDP-1,2-dihexadec-9-enoylglycerol + Diphosphate  (cytosol)
   Genes: AC806_RS01550 [WP_014123733_1]

27. Phosphatidylglycerol synthase (n-C16:1), EC 2.7.8.5
   CDP-1,2-dihexadec-9-enoylglycerol + Glycerol 3-phosphate → CMP + H+ + Phosphatidylglycerophosphate (dihexadec-9-enoyl, n-C16:1)  (cytosol)

28. Acyl-(acyl carrier protein):phosphate acyltransferase (C18:0)
   H+ + Octadecanoyl-ACP (n-C18:0ACP) + Phosphate → Acyl carrier protein + Octadecanoyl-phosphate (n-C18:0)  (cytosol)
   Genes: plsX [WP_014125591_1]

29. Acyl-phosphate:glycerol-3-phosphate acyltransferase (C18:0)
   Glycerol 3-phosphate + Octadecanoyl-phosphate (n-C18:0) → 1-octadecanoyl-sn-glycerol 3-phosphate + H+ + Phosphate  (cytosol)
   Genes: WP_014124938.1

30. 1-octadecanoyl-sn-glycerol 3-phosphate O-acyltransferase (n-C18:0), EC 2.3.1.51
   1-octadecanoyl-sn-glycerol 3-phosphate + Octadecanoyl-ACP (n-C18:0ACP) → Acyl carrier protein + 1,2-dioctadecanoyl-sn-glycerol 3-phosphate  (cytosol)

31. CDP-diacylglycerol synthetase (n-C18:0), EC 2.7.7.41
   CTP + H+ + 1,2-dioctadecanoyl-sn-glycerol 3-phosphate → CDP-1,2-dioctadecanoylglycerol + Diphosphate  (cytosol)
   Genes: AC806_RS01550 [WP_014123733_1]

32. Phosphatidylglycerol synthase (n-C18:0), EC 2.7.8.5
   CDP-1,2-dioctadecanoylglycerol + Glycerol 3-phosphate → CMP + H+ + Phosphatidylglycerophosphate (dioctadecanoyl, n-C18:0)  (cytosol)

33. Phosphatidylserine syntase (n-C18:0), EC 2.7.8.8
   CDP-1,2-dioctadecanoylglycerol + L-Serine → CMP + H+ + Phosphatidylserine (dioctadecanoyl, n-C18:0)  (cytosol)

34. Phosphatidylserine decarboxylase (n-C18:0), EC 4.1.1.65
   H+ + Phosphatidylserine (dioctadecanoyl, n-C18:0) → CO2 + Phosphatidylethanolamine (dioctadecanoyl, n-C18:0)  (cytosol)

35. Acyl-(acyl carrier protein):phosphate acyltransferase (C18:1)
   H+ + Cis-octadec-11-enoyl-[acyl-carrier protein] (n-C18:1) + Phosphate → Acyl carrier protein + Octadecanoyl-phosphate (n-C18:1)  (cytosol)
   Genes: plsX [WP_014125591_1]

36. Acyl-phosphate:glycerol-3-phosphate acyltransferase (C18:1)
   Glycerol 3-phosphate + Octadecanoyl-phosphate (n-C18:1) → 1-octadec-11-enoyl-sn-glycerol 3-phosphate + H+ + Phosphate  (cytosol)
   Genes: WP_014124938.1

37. 1-octadec-7-enoyl-sn-glycerol 3-phosphate O-acyltransferase (n-C18:1), EC 2.3.1.51
   1-octadec-11-enoyl-sn-glycerol 3-phosphate + Cis-octadec-11-enoyl-[acyl-carrier protein] (n-C18:1) → Acyl carrier protein + 1,2-dioctadec-11-enoyl-sn-glycerol 3-phosphate  (cytosol)

38. CDP-diacylglycerol synthetase (n-C18:1), EC 2.7.7.41
   CTP + H+ + 1,2-dioctadec-11-enoyl-sn-glycerol 3-phosphate → CDP-1,2-dioctadec-11-enoylglycerol + Diphosphate  (cytosol)
   Genes: AC806_RS01550 [WP_014123733_1]

39. Phosphatidylglycerol synthase (n-C18:1), EC 2.7.8.5
   CDP-1,2-dioctadec-11-enoylglycerol + Glycerol 3-phosphate → CMP + H+ + Phosphatidylglycerophosphate (dioctadec-11-enoyl, n-C18:1)  (cytosol)

40. Phosphatidylserine syntase (n-C18:1), EC 2.7.8.8
   CDP-1,2-dioctadec-11-enoylglycerol + L-Serine → CMP + H+ + Phosphatidylserine (dioctadec-11-enoyl, n-C18:1)  (cytosol)

41. Phosphatidylserine decarboxylase (n-C18:1), EC 4.1.1.65
   H+ + Phosphatidylserine (dioctadec-11-enoyl, n-C18:1) → CO2 + Phosphatidylethanolamine (dioctadec-11-enoyl, n-C18:1)  (cytosol)

42. Aldose reductase (acetol)
   Acetol + H+ + Nicotinamide adenine dinucleotide - reduced → (R)-Propane-1,2-diol + Nicotinamide adenine dinucleotide  (cytosol)
   Genes: WP_014123880.1

43. Diacylglycerol kinase (n-C12:0)
   1,2-Diacyl-sn-glycerol (didodecanoyl, n-C12:0) + ATP → ADP + H+ + 1,2-didodecanoyl-sn-glycerol 3-phosphate  (cytosol)
   Genes: WP_014124841.1 or AC806_RS06610 [WP_014125061_1]

44. Diacylglycerol kinase (n-C14:0)
   1,2-Diacyl-sn-glycerol (ditetradecanoyl, n-C14:0) + ATP → ADP + H+ + 1,2-ditetradecanoyl-sn-glycerol 3-phosphate  (cytosol)
   Genes: WP_014124841.1 or AC806_RS06610 [WP_014125061_1]

45. Diacylglycerol kinase (n-C14:1)
   1,2-Diacyl-sn-glycerol (ditetradec-7-enoyl, n-C14:1) + ATP → ADP + H+ + 1,2-ditetradec-7-enoyl-sn-glycerol 3-phosphate  (cytosol)
   Genes: WP_014124841.1

46. Diacylglycerol kinase (n-C16:0), EC 2.7.1.107
   1,2-Diacyl-sn-glycerol (dihexadecanoyl, n-C16:0) + ATP → ADP + H+ + 1,2-dihexadecanoyl-sn-glycerol 3-phosphate  (cytosol)
   Genes: WP_014124841.1 or AC806_RS06610 [WP_014125061_1]

47. Diacylglycerol kinase (n-C16:1)
   1,2-Diacyl-sn-glycerol (dihexadec-9-enoyl, n-C16:1) + ATP → ADP + H+ + 1,2-dihexadec-9-enoyl-sn-glycerol 3-phosphate  (cytosol)
   Genes: WP_014124841.1 or AC806_RS06610 [WP_014125061_1]

48. Diacylglycerol kinase (n-C18:0)
   1,2-Diacyl-sn-glycerol (dioctadecanoyl, n-C18:0) + ATP → ADP + H+ + 1,2-dioctadecanoyl-sn-glycerol 3-phosphate  (cytosol)
   Genes: WP_014124841.1 or AC806_RS06610 [WP_014125061_1]

49. Diacylglycerol kinase (n-C18:1)
   1,2-Diacyl-sn-glycerol (dioctadec-11-enoyl, n-C18:1) + ATP → ADP + H+ + 1,2-dioctadec-11-enoyl-sn-glycerol 3-phosphate  (cytosol)
   Genes: WP_014124841.1 or AC806_RS06610 [WP_014125061_1]

50. Lysophospholipase L2 (2-acylglycerophosphoethanolamine, n-C12:0)
   2-Acyl-sn-glycero-3-phosphoethanolamine (n-C12:0) + H2O → Dodecanoate (n-C12:0) + Sn-Glycero-3-phosphoethanolamine + H+  (cytosol)

51. Glycerophosphodiester phosphodiesterase (Glycerophosphoethanolamine), EC 3.1.4.46
   Sn-Glycero-3-phosphoethanolamine + H2O → Ethanolamine + Glycerol 3-phosphate + H+  (cytosol)
   Genes: AC806_RS03260 [WP_014124368_1] or WP_014125166.1

52. Glycerol-3-phosphate acyltransferase (C12:0), EC 2.3.1.15
   Dodecanoyl-ACP (n-C12:0ACP) + Glycerol 3-phosphate → 1-dodecanoyl-sn-glycerol 3-phosphate + Acyl carrier protein  (cytosol)
   Genes: plsX [WP_014125591_1]

53. Glycerol-3-phosphate acyltransferase (C14:0), EC 2.3.1.15
   Glycerol 3-phosphate + Myristoyl-ACP (n-C14:0ACP) → 1-tetradecanoyl-sn-glycerol 3-phosphate + Acyl carrier protein  (cytosol)
   Genes: plsX [WP_014125591_1]

54. Glycerol-3-phosphate acyltransferase (C16:0), EC 2.3.1.15
   Glycerol 3-phosphate + Palmitoyl-ACP (n-C16:0ACP) → 1-hexadecanoyl-sn-glycerol 3-phosphate + Acyl carrier protein  (cytosol)
   Genes: WP_014124938.1 or plsX [WP_014125591_1]

55. Glycerol-3-phosphate acyltransferase (C16:1), EC 2.3.1.15
   Glycerol 3-phosphate + Cis-hexadec-9-enoyl-[acyl-carrier protein] (n-C16:1) → 1-hexadec-9-enoyl-sn-glycerol 3-phosphate + Acyl carrier protein  (cytosol)
   Genes: WP_014124938.1 or plsX [WP_014125591_1]

56. Glycerol-3-phosphate acyltransferase (C18:0), EC 2.3.1.15
   Glycerol 3-phosphate + Octadecanoyl-ACP (n-C18:0ACP) → 1-octadecanoyl-sn-glycerol 3-phosphate + Acyl carrier protein  (cytosol)
   Genes: WP_014124938.1 or plsX [WP_014125591_1]

57. Glycerol-3-phosphate acyltransferase (C18:1), EC 2.3.1.15
   Glycerol 3-phosphate + Cis-octadec-11-enoyl-[acyl-carrier protein] (n-C18:1) → 1-octadec-11-enoyl-sn-glycerol 3-phosphate + Acyl carrier protein  (cytosol)
   Genes: WP_014124938.1 or plsX [WP_014125591_1]

58. Glycerol-3-phosphate dehydrogenase (NAD), EC 1.1.1.94
   Glycerol 3-phosphate + Nicotinamide adenine dinucleotide ⇌ Dihydroxyacetone phosphate + H+ + Nicotinamide adenine dinucleotide - reduced  (cytosol)
   Genes: WP_014125091.1

59. Glycerol 3 phosphate dehydrogenase  menaquinone 7
   Glycerol 3-phosphate + Menaquinone 7 → Dihydroxyacetone phosphate + Menaquinol 7  (cytosol)
   Genes: WP_014125022.1

60. Lysophospholipase L2 (2-acylglycerophosphoethanolamine, n-C14:0)
   2-Acyl-sn-glycero-3-phosphoethanolamine (n-C14:0) + H2O → Sn-Glycero-3-phosphoethanolamine + H+ + Tetradecanoate (n-C14:0)  (cytosol)

61. Lysophospholipase L2 (2-acylglycerophosphoethanolamine, n-C18:0), EC 3.1.1.5
   2-Acyl-sn-glycero-3-phosphoethanolamine (n-C18:0) + H2O → Sn-Glycero-3-phosphoethanolamine + H+ + Octadecanoate (n-C18:0)  (cytosol)
   Genes: WP_081497505.1

62. Lysophospholipase L2 (2-acylglycerophosphoethanolamine, n-C18:1)
   2-Acyl-sn-glycero-3-phosphoethanolamine (n-C18:1) + H2O → Sn-Glycero-3-phosphoethanolamine + H+ + Octadecenoate (n-C18:1)  (cytosol)

63. Lysophospholipase L2 (2-acylglycerophosphoglycerol, n-C12:0)
   2-Acyl-sn-glycero-3-phosphoglycerol (n-C12:0) + H2O → Dodecanoate (n-C12:0) + Glycerophosphoglycerol + H+  (cytosol)

64. Glycerophosphodiester phosphodiesterase (Glycerophosphoglycerol), EC 3.1.4.46
   Glycerophosphoglycerol + H2O → Glycerol + Glycerol 3-phosphate + H+  (cytosol)
   Genes: AC806_RS03260 [WP_014124368_1] or WP_014125166.1

65. Lysophospholipase L2 (2-acylglycerophosphoglycerol, n-C14:0)
   2-Acyl-sn-glycero-3-phosphoglycerol (n-C14:0) + H2O → Glycerophosphoglycerol + H+ + Tetradecanoate (n-C14:0)  (cytosol)

66. Lysophospholipase L2 (2-acylglycerophosphoglycerol, n-C16:0)
   2-Acyl-sn-glycero-3-phosphoglycerol (n-C16:0) + H2O → Glycerophosphoglycerol + H+ + Hexadecanoate (n-C16:0)  (cytosol)

67. 2-acyl-glycerophospho-ethanolamine acyltransferase (n-C16:0), EC 2.3.1.40
   2-Acyl-sn-glycero-3-phosphoethanolamine (n-C16:0) + ATP + Hexadecanoate (n-C16:0) → AMP + Phosphatidylethanolamine (dihexadecanoyl, n-C16:0) + Diphosphate  (cytosol)

68. Lysophospholipase L2 (2-acylglycerophosphoglycerol, n-C16:1)
   2-Acyl-sn-glycero-3-phosphoglycerol (n-C16:1) + H2O → Glycerophosphoglycerol + H+ + Hexadecenoate (n-C16:1)  (cytosol)

69. Lysophospholipase L2 (2-acylglycerophosphoglycerol, n-C18:0)
   2-Acyl-sn-glycero-3-phosphoglycerol (n-C18:0) + H2O → Glycerophosphoglycerol + H+ + Octadecanoate (n-C18:0)  (cytosol)

70. Lysophospholipase L2 (2-acylglycerophosphoglycerol, n-C18:1)
   2-Acyl-sn-glycero-3-phosphoglycerol (n-C18:1) + H2O → Glycerophosphoglycerol + H+ + Octadecenoate (n-C18:1)  (cytosol)

71. Phosphatidate phosphatase (periplasmic, n-C12:0)
   H2O + 1,2-didodecanoyl-sn-glycerol 3-phosphate → 1,2-Diacyl-sn-glycerol (didodecanoyl, n-C12:0) + Phosphate  (periplasm)

72. Phosphatidate phosphatase (periplasmic, n-C14:0)
   H2O + 1,2-ditetradecanoyl-sn-glycerol 3-phosphate → 1,2-Diacyl-sn-glycerol (ditetradecanoyl, n-C14:0) + Phosphate  (periplasm)

73. Phosphatidate phosphatase (periplasmic, n-C14:1)
   H2O + 1,2-ditetradec-7-enoyl-sn-glycerol 3-phosphate → 1,2-Diacyl-sn-glycerol (ditetradec-7-enoyl, n-C14:1) + Phosphate  (periplasm)

74. Phosphatidate phosphatase (periplasmic, n-C16:0), EC 3.1.3.4
   H2O + 1,2-dihexadecanoyl-sn-glycerol 3-phosphate → 1,2-Diacyl-sn-glycerol (dihexadecanoyl, n-C16:0) + Phosphate  (periplasm)

75. Phosphatidate phosphatase (periplasmic, n-C16:1)
   H2O + 1,2-dihexadec-9-enoyl-sn-glycerol 3-phosphate → 1,2-Diacyl-sn-glycerol (dihexadec-9-enoyl, n-C16:1) + Phosphate  (periplasm)

76. Phosphatidate phosphatase (periplasmic, n-C18:0)
   H2O + 1,2-dioctadecanoyl-sn-glycerol 3-phosphate → 1,2-Diacyl-sn-glycerol (dioctadecanoyl, n-C18:0) + Phosphate  (periplasm)

77. Phosphatidate phosphatase (periplasmic, n-C18:1)
   H2O + 1,2-dioctadec-11-enoyl-sn-glycerol 3-phosphate → 1,2-Diacyl-sn-glycerol (dioctadec-11-enoyl, n-C18:1) + Phosphate  (periplasm)

78. Phosphatidylglycerol phosphate phosphatase (periplasm, n-C14:0), EC 3.1.3.27
   H2O + Phosphatidylglycerophosphate (didodecanoyl, n-C12:0) → Phosphatidylglycerol (didodecanoyl, n-C12:0) + Phosphate  (periplasm)

79. Phospholipase A1 (phosphatidylglycerol, n-C12:0) (periplasm)
   H2O + Phosphatidylglycerol (didodecanoyl, n-C12:0) → 2-Acyl-sn-glycero-3-phosphoglycerol (n-C12:0) + Dodecanoate (n-C12:0) + H+  (periplasm)

80. Phosphatidylglycerol phosphate phosphatase (periplasm, n-C14:0)
   H2O + Phosphatidylglycerophosphate (ditetradecanoyl, n-C14:0) → Phosphatidylglycerol (ditetradecanoyl, n-C14:0) + Phosphate  (periplasm)

81. Phospholipase A1 (phosphatidylglycerol, n-C14:0) (periplasm)
   H2O + Phosphatidylglycerol (ditetradecanoyl, n-C14:0) → 2-Acyl-sn-glycero-3-phosphoglycerol (n-C14:0) + H+ + Tetradecanoate (n-C14:0)  (periplasm)

82. Phosphatidylglycerol phosphate phosphatase (periplasm, n-C16:0), EC 3.1.3.27
   H2O + Phosphatidylglycerophosphate (dihexadecanoyl, n-C16:0) → Phosphatidylglycerol (dihexadecanoyl, n-C16:0) + Phosphate  (periplasm)

83. Phospholipase A1 (phosphatidylglycerol, n-C16:0) (periplasm)
   H2O + Phosphatidylglycerol (dihexadecanoyl, n-C16:0) → 2-Acyl-sn-glycero-3-phosphoglycerol (n-C16:0) + H+ + Hexadecanoate (n-C16:0)  (periplasm)

84. Phosphatidylglycerol phosphate phosphatase (periplasm, n-C16:1), EC 3.1.3.27
   H2O + Phosphatidylglycerophosphate (dihexadec-9-enoyl, n-C16:1) → Phosphatidylglycerol (dihexadec-9-enoyl, n-C16:1) + Phosphate  (periplasm)

85. Phospholipase A1 (phosphatidylglycerol, n-C16:1) (periplasm)
   H2O + Phosphatidylglycerol (dihexadec-9-enoyl, n-C16:1) → 2-Acyl-sn-glycero-3-phosphoglycerol (n-C16:1) + H+ + Hexadecenoate (n-C16:1)  (periplasm)

86. Phosphatidylglycerol phosphate phosphatase (periplasm, n-C18:0), EC 3.1.3.27
   H2O + Phosphatidylglycerophosphate (dioctadecanoyl, n-C18:0) → Phosphatidylglycerol (dioctadecanoyl, n-C18:0) + Phosphate  (periplasm)

87. Phospholipase A1 (phosphatidylglycerol, n-C18:0) (periplasm)
   H2O + Phosphatidylglycerol (dioctadecanoyl, n-C18:0) → 2-Acyl-sn-glycero-3-phosphoglycerol (n-C18:0) + H+ + Octadecanoate (n-C18:0)  (periplasm)

88. Phosphatidylglycerol phosphate phosphatase (periplasm, n-C18:1), EC 3.1.3.27
   H2O + Phosphatidylglycerophosphate (dioctadec-11-enoyl, n-C18:1) → Phosphatidylglycerol (dioctadec-11-enoyl, n-C18:1) + Phosphate  (periplasm)

89. Phospholipase A1 (phosphatidylglycerol, n-C18:1) (periplasm)
   H2O + Phosphatidylglycerol (dioctadec-11-enoyl, n-C18:1) → 2-Acyl-sn-glycero-3-phosphoglycerol (n-C18:1) + H+ + Octadecenoate (n-C18:1)  (periplasm)

90. Phospholipase A1 (phosphatidylethanolamine, n-C12:0) (periplasm)
   H2O + Phosphatidylethanolamine (didodecanoyl, n-C12:0) → 2-Acyl-sn-glycero-3-phosphoethanolamine (n-C12:0) + Dodecanoate (n-C12:0) + H+  (periplasm)

91. Phospholipase A1 (phosphatidylethanolamine, n-C14:0) (periplasm)
   H2O + Phosphatidylethanolamine (ditetradecanoyl, n-C14:0) → 2-Acyl-sn-glycero-3-phosphoethanolamine (n-C14:0) + H+ + Tetradecanoate (n-C14:0)  (periplasm)

92. Phospholipase A1 (phosphatidylethanolamine, n-C14:1) (periplasm)
   H2O + Phosphatidylethanolamine (ditetradec-7-enoyl, n-C14:1) → 2-Acyl-sn-glycero-3-phosphoethanolamine (n-C14:1) + H+ + Tetradecenoate (n-C14:1)  (periplasm)

93. Phospholipase A1 (phosphatidylethanolamine, n-C16:0) (periplasm), EC 3.1.1.32
   H2O + Phosphatidylethanolamine (dihexadecanoyl, n-C16:0) → 2-Acyl-sn-glycero-3-phosphoethanolamine (n-C16:0) + H+ + Hexadecanoate (n-C16:0)  (periplasm)

94. Phospholipase A1 (phosphatidylethanolamine, n-C18:0) (periplasm), EC 3.1.1.32
   H2O + Phosphatidylethanolamine (dioctadecanoyl, n-C18:0) → 2-Acyl-sn-glycero-3-phosphoethanolamine (n-C18:0) + H+ + Octadecanoate (n-C18:0)  (periplasm)

95. Phospholipase A1 (phosphatidylethanolamine, n-C18:1) (periplasm)
   H2O + Phosphatidylethanolamine (dioctadec-11-enoyl, n-C18:1) → 2-Acyl-sn-glycero-3-phosphoethanolamine (n-C18:1) + H+ + Octadecenoate (n-C18:1)  (periplasm)